L-threonine biosynthesis in Sphingomonas lacunae

Class: Amino-acid biosynthesis. Proteins placed by automatic annotation (unreviewed entries).

Sub-pathway: L-threonine from L-aspartate
Step 1 of 5: aspartate kinase (EC 2.7.2.4). Genes: GV829_00890 (A0A6M4ARY7)
  L-aspartate + ATP = 4-phospho-L-aspartate + ADP [RHEA:23776]
Step 2 of 5: aspartate-semialdehyde dehydrogenase (EC 1.2.1.11). Genes: asd (GV829_08700, A0A6M4ATR9), asd (GV829_11575, A0A6M4AXB7)
  L-aspartate 4-semialdehyde + phosphate + NADP(+) = 4-phospho-L-aspartate + NADPH + H(+) [RHEA:24284]
Step 4 of 5: homoserine kinase (EC 2.7.1.39). Genes: thrB (GV829_13485, A0A6M4AW61)
  L-homoserine + ATP = O-phospho-L-homoserine + ADP + H(+) [RHEA:13985]

Not placed at a step:
Other members. Genes: GV829_08375 (A0A6M4AVP2)
